Organism: Candidatus Bathyarchaeota archaeon, genome GCA_020341775.1 (Other_Archaea); 4 of 6 orthologous groups of one pathway present.

- GdhA, Glutamate dehydrogenase (COG0334; EC 1.4.1.2;EC 1.4.1.4): JSW72_05985 (UCB59680.1, 417 aa)
- GlnA, Glutamine synthetase (COG0174; EC 6.3.1.2): JSW72_06430 (UCB59762.1, 439 aa)
- GltB2, Glutamate synthase domain 2 (COG0069; EC 1.4.1.13): JSW72_05990 (UCB59681.1, 535 aa)
- GltD, NADPH-dependent glutamate synthase small chain (COG0493; EC 1.4.1.13): JSW72_01145 (UCB60697.1, 765 aa), JSW72_05155 (UCB61432.1, 216 aa), JSW72_06335 (UCB59744.1, 454 aa), JSW72_08095 (UCB60059.1, 499 aa), JSW72_08790 (UCB60188.1, 828 aa), JSW72_10265 (UCB60456.1, 474 aa)
Not found in this genome: GltB1 (COG0067), GltB3 (COG0070)

Pathway or system: Glutamine biosynthesis.
